Organism: Beta vulgaris
Source: MapMan bin assignment (PLAZA 5.0)

Genes assigned to this bin (1):
- EL10Ac9g22611

MapMan bin: Cell cycle organisation > mitosis and meiosis > sister chromatid separation > cohesin dissociation > centromeric cohesion protection factor (SGO)
Identifier: 13.3.4.4.2
Parent bin: Cell cycle organisation > mitosis and meiosis > sister chromatid separation > cohesin dissociation
